Fatty acid degradation - Paenibacillus naphthalenovorans
KEGG pathway pnp00071
Organism: Paenibacillus naphthalenovorans (Prokaryotes > Bacteria > Bacilli > Paenibacillus)
Derived from the reference map by orthology, which does not show that the pathway is active here.
Class: Metabolism > Lipid metabolism

beta-Oxidation (module M00087, partly present):
1) Palmitoyl-CoA => trans-Hexadec-2-enoyl-CoA. Palmitoyl-CoA + FAD <=> trans-Hexadec-2-enoyl-CoA + FADH2 (R01279, EC 1.3.8.7). Catalysed by acyl-CoA dehydrogenase: IJ22_14590, IJ22_27010.
2) trans-Hexadec-2-enoyl-CoA <=> (S)-3-Hydroxyhexadecanoyl-CoA. Reaction R04738. No gene is listed for this step.
3) (S)-3-Hydroxyhexadecanoyl-CoA <=> 3-Oxopalmitoyl-CoA. (S)-3-Hydroxyhexadecanoyl-CoA + NAD+ <=> 3-Oxopalmitoyl-CoA + NADH + H+ (R04737, EC 1.1.1.35). Catalysed by 3-hydroxyacyl-CoA dehydrogenase: IJ22_36090.
4) 3-Oxopalmitoyl-CoA <=> Tetradecanoyl-CoA + Acetyl-CoA. Tetradecanoyl-CoA + Acetyl-CoA <=> CoA + 3-Oxopalmitoyl-CoA (R03991, EC 2.3.1.16). Catalysed by acetyl-CoA acyltransferase: IJ22_36080.
5) Tetradecanoyl-CoA => trans-Tetradec-2-enoyl-CoA. Tetradecanoyl-CoA + FAD <=> trans-Tetradec-2-enoyl-CoA + FADH2 (R03990, EC 1.3.8.7). Catalysed by acyl-CoA dehydrogenase: IJ22_14590, IJ22_27010.
6) trans-Tetradec-2-enoyl-CoA <=> (S)-3-Hydroxytetradecanoyl-CoA. Reaction R04740. No gene is listed for this step.
7) (S)-3-Hydroxytetradecanoyl-CoA <=> 3-Oxotetradecanoyl-CoA. (S)-3-Hydroxytetradecanoyl-CoA + NAD+ <=> 3-Oxotetradecanoyl-CoA + NADH (R04739, EC 1.1.1.35). Catalysed by 3-hydroxyacyl-CoA dehydrogenase: IJ22_36090.
8) 3-Oxotetradecanoyl-CoA <=> Lauroyl-CoA + Acetyl-CoA. Lauroyl-CoA + Acetyl-CoA <=> CoA + 3-Oxotetradecanoyl-CoA (R03858, EC 2.3.1.16). Catalysed by acetyl-CoA acyltransferase: IJ22_36080.
9) Lauroyl-CoA => 2-trans-Dodecenoyl-CoA. Lauroyl-CoA + FAD <=> 2-trans-Dodecenoyl-CoA + FADH2 (R03857, EC 1.3.8.7). Catalysed by acyl-CoA dehydrogenase: IJ22_14590, IJ22_27010.
10) 2-trans-Dodecenoyl-CoA <=> (S)-3-Hydroxydodecanoyl-CoA. Reaction R04170. No gene is listed for this step.
11) (S)-3-Hydroxydodecanoyl-CoA <=> 3-Oxododecanoyl-CoA. (S)-3-Hydroxydodecanoyl-CoA + NAD+ <=> 3-Oxododecanoyl-CoA + NADH + H+ (R04741, EC 1.1.1.35). Catalysed by 3-hydroxyacyl-CoA dehydrogenase: IJ22_36090.
12) 3-Oxododecanoyl-CoA <=> Decanoyl-CoA + Acetyl-CoA. Decanoyl-CoA + Acetyl-CoA <=> CoA + 3-Oxododecanoyl-CoA (R04742, EC 2.3.1.16). Catalysed by acetyl-CoA acyltransferase: IJ22_36080.
13) Decanoyl-CoA => trans-Dec-2-enoyl-CoA. Decanoyl-CoA + FAD <=> trans-Dec-2-enoyl-CoA + FADH2 (R04754, EC 1.3.8.7). Catalysed by acyl-CoA dehydrogenase: IJ22_14590, IJ22_27010.
14) trans-Dec-2-enoyl-CoA <=> (S)-Hydroxydecanoyl-CoA. Reaction R04744. No gene is listed for this step.
15) (S)-Hydroxydecanoyl-CoA <=> 3-Oxodecanoyl-CoA. (S)-Hydroxydecanoyl-CoA + NAD+ <=> 3-Oxodecanoyl-CoA + NADH + H+ (R04743, EC 1.1.1.35). Catalysed by 3-hydroxyacyl-CoA dehydrogenase: IJ22_36090.
16) 3-Oxodecanoyl-CoA <=> Octanoyl-CoA + Acetyl-CoA. Octanoyl-CoA + Acetyl-CoA <=> CoA + 3-Oxodecanoyl-CoA (R03778, EC 2.3.1.16). Catalysed by acetyl-CoA acyltransferase: IJ22_36080.
17) Octanoyl-CoA => trans-Oct-2-enoyl-CoA. Octanoyl-CoA + FAD <=> trans-Oct-2-enoyl-CoA + FADH2 (R03777, EC 1.3.8.7). Catalysed by acyl-CoA dehydrogenase: IJ22_14590, IJ22_27010.
18) trans-Oct-2-enoyl-CoA <=> (S)-3-Hydroxyoctanoyl-CoA. Reaction R04746. No gene is listed for this step.
19) (S)-3-Hydroxyoctanoyl-CoA <=> 3-Oxooctanoyl-CoA. (S)-3-Hydroxyoctanoyl-CoA + NAD+ <=> 3-Oxooctanoyl-CoA + NADH + H+ (R04745, EC 1.1.1.35). Catalysed by 3-hydroxyacyl-CoA dehydrogenase: IJ22_36090.
20) 3-Oxooctanoyl-CoA <=> Hexanoyl-CoA + Acetyl-CoA. Hexanoyl-CoA + Acetyl-CoA <=> CoA + 3-Oxooctanoyl-CoA (R04747, EC 2.3.1.16). Catalysed by acetyl-CoA acyltransferase: IJ22_36080.
21) Hexanoyl-CoA => trans-Hex-2-enoyl-CoA. Hexanoyl-CoA + FAD <=> trans-Hex-2-enoyl-CoA + FADH2 (R04751, EC 1.3.8.7). Catalysed by acyl-CoA dehydrogenase: IJ22_14590, IJ22_27010.
22) trans-Hex-2-enoyl-CoA <=> (S)-Hydroxyhexanoyl-CoA. Reaction R04749. No gene is listed for this step.
23) (S)-Hydroxyhexanoyl-CoA <=> 3-Oxohexanoyl-CoA. (S)-Hydroxyhexanoyl-CoA + NAD+ <=> 3-Oxohexanoyl-CoA + NADH + H+ (R04748, EC 1.1.1.35). Catalysed by 3-hydroxyacyl-CoA dehydrogenase: IJ22_36090.
24) 3-Oxohexanoyl-CoA <=> Butanoyl-CoA + Acetyl-CoA. Acetyl-CoA + Butanoyl-CoA <=> CoA + 3-Oxohexanoyl-CoA (R01177, EC 2.3.1.16, 2.3.1.9). Catalysed by acetyl-CoA C-acetyltransferase: IJ22_22280, IJ22_26970; acetyl-CoA acyltransferase: IJ22_36080.
25) Butanoyl-CoA => Crotonoyl-CoA. Butanoyl-CoA + FAD <=> FADH2 + Crotonoyl-CoA (R01175, EC 1.3.8.7). Catalysed by acyl-CoA dehydrogenase: IJ22_14590, IJ22_27010.
26) Crotonoyl-CoA <=> (S)-3-Hydroxybutanoyl-CoA. Reaction R03026. No gene is listed for this step.
27) (S)-3-Hydroxybutanoyl-CoA <=> Acetoacetyl-CoA. (S)-3-Hydroxybutanoyl-CoA + NAD+ <=> Acetoacetyl-CoA + NADH + H+ (R01975, EC 1.1.1.35). Catalysed by 3-hydroxyacyl-CoA dehydrogenase: IJ22_36090.
28) Acetoacetyl-CoA <=> Acetyl-CoA. 2 Acetyl-CoA <=> CoA + Acetoacetyl-CoA (R00238, EC 2.3.1.16, 2.3.1.9). Catalysed by acetyl-CoA C-acetyltransferase: IJ22_22280, IJ22_26970; acetyl-CoA acyltransferase: IJ22_36080.

Further reactions:
- Hexadecanoic acid <=> Palmitoyl-CoA. ATP + Hexadecanoic acid + CoA <=> AMP + Palmitoyl-CoA + Diphosphate (R01280, EC 6.2.1.3). Catalysed by long-chain-fatty-acid---CoA ligase: IJ22_27590.
- Primary alcohol <=> Aldehyde. Primary alcohol + NAD+ <=> Aldehyde + NADH + H+ (R00623, EC 1.1.1.1). Catalysed by S-(hydroxymethyl)glutathione dehydrogenase / alcohol dehydrogenase: IJ22_21770; alcohol dehydrogenase, propanol-preferring: IJ22_29340.
- Aldehyde <=> Fatty acid. Aldehyde + NAD+ + H2O <=> Fatty acid + NADH + H+ (R00631, EC 1.2.1.3). Catalysed by aldehyde dehydrogenase (NAD+): IJ22_51480.

Modules complete in this genome:
- beta-Oxidation, acyl-CoA synthesis (M00086)
